Pyridoxine 5'-phosphate biosynthesis in Neisseria gonorrhoeae FA 1090

Class: Cofactor biosynthesis. Proteins placed by automatic annotation (unreviewed entries).

Sub-pathway: pyridoxine 5'-phosphate from D-erythrose 4-phosphate
Step 4 of 5: 4-hydroxythreonine-4-phosphate dehydrogenase (EC 1.1.1.262). Genes: pdxA (NGO_1786, Q5F5Y2)
  4-(phosphooxy)-L-threonine + NAD(+) = 3-amino-2-oxopropyl phosphate + CO2 + NADH [RHEA:32275]
